Dimethylallyl diphosphate biosynthesis in Endobacter medicaginis

Class: Isoprenoid biosynthesis. Proteins placed by automatic annotation (unreviewed entries).

Sub-pathway: dimethylallyl diphosphate from (2E)-4-hydroxy-3-methylbutenyl diphosphate
Step 1 of 1: 4-hydroxy-3-methylbut-2-enyl diphosphate reductase (EC 1.17.7.4). Genes: ispH (FHR90_002523, A0A839UXY2)
  dimethylallyl diphosphate + 2 oxidized [2Fe-2S]-[ferredoxin] + H2O = (2E)-4-hydroxy-3-methylbut-2-enyl diphosphate + 2 reduced [2Fe-2S]-[ferredoxin] + 2 H(+) [RHEA:24825]
  isopentenyl diphosphate + 2 oxidized [2Fe-2S]-[ferredoxin] + H2O = (2E)-4-hydroxy-3-methylbut-2-enyl diphosphate + 2 reduced [2Fe-2S]-[ferredoxin] + 2 H(+) [RHEA:24488]
